GDP-mannose biosynthesis in Minicystis rosea
Subsystem of Minicystis-rosea (paromita98/RECONSTRUCTION-OF-GENOME-SCALE-METABOLIC-MODEL), a genome-scale metabolic model of Minicystis rosea. It holds 8 reactions and 3 genes.

reaction | equation | compartment | EC | gene rule | PMID
rxn00558_c0: D-glucose-6-phosphate aldose-ketose-isomerase | D-glucose-6-phosphate <-> D-fructose-6-phosphate | cytosol | 5.3.1.9 | NZ_CP016211_1_420588_422153 | -
rxn00559_c0: D-mannose-6-phosphate aldose-ketose-isomerase | D-mannose-6-phosphate <-> D-fructose-6-phosphate | cytosol | 5.3.1.8 | NZ_CP016211_1_11258073_11256988 | -
rxn02380_c0: beta-D-Glucose 6-phosphate ketol-isomerase | beta-D-Glucose 6-phosphate <-> D-fructose-6-phosphate | cytosol | 5.3.1.9 | NZ_CP016211_1_420588_422153 | -
rxn01329_c0: D-Mannose 6-phosphate 1,6-phosphomutase | D-mannose-6-phosphate <-> D-Mannose1-phosphate | cytosol | 5.4.2.8, 2.7.5.7 | NZ_CP016211_1_10477504_10476206 | -
rxn00641_c0: GTP:alpha-D-mannose-1-phosphate guanylyltransferase | GTP + D-Mannose1-phosphate -> PPi + GDP-mannose | cytosol | 2.7.7.13 | NZ_CP016211_1_11258073_11256988 | -
rxn01977_c0: alpha-D-Glucose 6-phosphate ketol-isomerase | D-glucose-6-phosphate <-> beta-D-Glucose 6-phosphate | cytosol | 5.3.1.9 | NZ_CP016211_1_420588_422153 | -
rxn15270_c0: D-mannose-6-phosphate aldose-ketose-isomerase | D-mannose-6-phosphate <-> 6-O-phosphonato-beta-D-fructofuranose | cytosol | 5.3.1.8 | NZ_CP016211_1_11258073_11256988 | -
rxn15364_c0: alpha-D-Glucose 6-phosphate ketol-isomerase | 6-O-phosphonato-alpha-D-glucopyranose <-> 6-O-phosphonato-beta-D-fructofuranose | cytosol | 5.3.1.9 | NZ_CP016211_1_420588_422153 | -